L-alanine degradation via transaminase pathway in Aspergillus ibericus CBS 121593

Class: Amino-acid degradation. Proteins placed by automatic annotation (unreviewed entries).

Other members. Genes: BO80DRAFT_427998 (A0A395GRY2)
